Polycomb repressive complex - Apis cerana (Asiatic honeybee)
KEGG pathway acer03083
Organism: Apis cerana (Asiatic honeybee) (Eukaryotes > Animals > Insects > Hymenoptera)
Genes are placed on KEGG's reference pathway by orthology. The organism may not use every step.
Class: Genetic Information Processing > Chromosome

## Genes
- 107996899: polycomb protein EED-like isoform X1 [K11462]
- Su(z)12 (108002224): polycomb protein suz12-B [K11463]
- Caf1-55 (108004112): probable histone-binding protein Caf1 [K10752]
- Pcl (107998209): polycomb protein Pcl isoform X1 [K11485]
- jing (108002845): uncharacterized protein LOC108002845 isoform X1 [K17452]
- Jarid2 (107999227): uncharacterized protein LOC107999227 [K11478]
- calypso (107995129): ubiquitin carboxyl-terminal hydrolase calypso isoform X1 [K08588; EC 3.4.19.12]
- Asx (107999139): polycomb protein Asx isoform X1 [K11471]
- sxc (107997223): UDP-N-acetylglucosamine--peptide N-acetylglucosaminyltransferase 110 kDa subunit isoform X1 [K09667; EC 2.4.1.255]
- Hcf (107996780): host cell factor 2 [K14966]
- 108001971: transcriptional repressor protein YY1 [K09201]
- 107996075: protein split ends isoform X1 [K23219]
- FoxK (107992574): forkhead box protein K1 isoform X2 [K09404]
- Sce (107998712): LOW QUALITY PROTEIN: E3 ubiquitin-protein ligase RING1 [K10695; EC 2.3.2.27]
- 108002413: polycomb group protein Pc-like [K11455]
- 107998102: polycomb group protein Pc-like [K11455]
- 108003614: mediator of RNA polymerase II transcription subunit 15 isoform X1 [K11456]
- Scm (108000054): polycomb protein Scm isoform X1 [K11461]
- 107995009: polycomb protein Sfmbt isoform X1 [K26269]
- aurB (107995940): aurora kinase B [K11479; EC 2.7.11.1]
- eff (107999064): ubiquitin-conjugating enzyme E2-17 kDa [K06689; EC 2.3.2.23]
- Usp16-45 (107997834): LOW QUALITY PROTEIN: ubiquitin carboxyl-terminal hydrolase 16-like [K11844; EC 3.4.19.12]
- RYBP (107998384): YY1-associated factor 2 [K11468]
- 108002708: jmjC domain-containing histone demethylation protein 1 [K10276; EC 1.14.11.27]
- SkpA (108002799): S-phase kinase-associated protein 1 isoform X1 [K03094]
- Usp7 (108000127): ubiquitin carboxyl-terminal hydrolase 7 isoform X1 [K11838; EC 3.4.19.12]
- l(3)73Ah (108000721): polycomb group RING finger protein 3 [K11488]
- CkIIbeta (107997055): casein kinase II subunit beta isoform X1 [K03115]
- wap (107993347): DDB1- and CUL4-associated factor 7 [K11805]
- 108000674: testis-expressed protein 10 homolog [K14827]
- 108002843: histone acetyltransferase p300 isoform X2 [K04498; EC 2.3.1.48]
- Dp (108002110): transcription factor Dp-1 [K04683]
- Max (107999966): protein max [K04453]
- l(3)mbt (107995980): lethal(3)malignant brain tumor-like protein 3 isoform X1 [K24387]
- wds (108003776): protein will die slowly [K14963]
- HDAC1 (107997496): histone deacetylase Rpd3 [K06067; EC 3.5.1.98]
